EMBL GEMs Rhodoferax fermentans JCM 7819: Glycine, serine, alanine, and threonine metabolism
Organism: Rhodoferax fermentans JCM 7819
3 reactions and 4 genes.
The model file names no subsystems; reactions are grouped by the subsystem or pathway that their identifiers have in BiGG, VMH, KEGG or MetaCyc, so a group may be only a fragment of its pathway.

1. HSDx, EC 1.1.1.3
   L-Homoserine + NAD+ <-> L-Aspartate 4-semialdehyde + H+ + NADH  (cytosol)
   Genes: WP_078366088.1

2. L-allo-Threonine Aldolase (THRA2i), EC 4.1.2.5
   L-Allo-threonine -> Acetaldehyde + Glycine  (cytosol)
   Genes: WP_078366193.1 or WP_078366945.1 or WP_078367075.1

3. Threonine aldolase (THRAi), EC 4.1.2.5
   L-Threonine -> Acetaldehyde + Glycine  (cytosol)
   Genes: WP_078366193.1 or WP_078366945.1 or WP_078367075.1

Genes: WP_078366088.1, WP_078366193.1, WP_078366945.1, WP_078367075.1